# beta-Alanine metabolism - Moraxella bovoculi
KEGG pathway mbl00410
Organism: Moraxella bovoculi (Prokaryotes > Bacteria > other Gammaproteobacteria > Moraxella)
Projected from a reference pathway through KEGG orthologs, so not all of it need apply to this organism.
Class: Metabolism > Metabolism of other amino acids

Reactions:
- Propenoyl-CoA <=> 3-Hydroxypropionyl-CoA. 3-Hydroxypropionyl-CoA <=> Propenoyl-CoA + H2O (R03045, EC 4.2.1.17). Catalysed by 3-hydroxyacyl-CoA dehydrogenase / enoyl-CoA hydratase / 3-hydroxybutyryl-CoA epimerase / enoyl-CoA isomerase: fadB (AAX09_00425).
- beta-Alanine => Pantothenate. ATP + (R)-Pantoate + beta-Alanine <=> AMP + Diphosphate + Pantothenate (R02473, EC 6.3.2.1). Catalysed by pantoate--beta-alanine ligase: panC (AAX09_09620).
